Organism: Arachis ipaensis
Source: PlantRegMap
Method: promoter motif matches that lie in conserved elements or pass the FunTFBS conservation filter

Targets with a functional binding site (FunTFBS) (4):
Araip.7RJ08, Araip.E1L72, Araip.LQ56Y, Araip.HIJ9F

Targets with a motif in a conserved element (122):
Araip.0618W Araip.08JRI Araip.0IV4X Araip.1D2DF Araip.1DM57 Araip.20T4P Araip.20W9R Araip.227AG Araip.29FD2 Araip.306R5 Araip.4397U Araip.4J98H Araip.52I8D Araip.53007 Araip.53HU3 Araip.57R3H Araip.5H2JG Araip.694KK Araip.6VZ2D Araip.6YC77 Araip.72A30 Araip.74S1F Araip.7BC7I Araip.7K9N2 Araip.7X8JK
Araip.8L6GV Araip.8N9BQ Araip.90VVS Araip.993UZ Araip.9L4U4 Araip.9V3ZQ Araip.AH9LW Araip.B5DCI Araip.C5EHR Araip.CK179 Araip.D5K21 Araip.D6LRR Araip.D83BQ Araip.E2TZ6 Araip.EN4UY Araip.ESP4F Araip.F53Y0 Araip.F92RX Araip.FH6AP Araip.G33UP Araip.GY43F Araip.H1S6Z Araip.H5UA4 Araip.H8LGQ Araip.HL18M
Araip.HR7AZ Araip.HUC28 Araip.HXU0A Araip.I0PWR Araip.I3NGD Araip.IA76A Araip.IM3IV Araip.IVP6L Araip.J1RDT Araip.J86TR Araip.JM8U2 Araip.K2DDF Araip.K7CHB Araip.KR02V Araip.KS91F Araip.L0UD1 Araip.L12RT Araip.L9WSM Araip.LF2U3 Araip.LI7N8 Araip.LR3B6 Araip.LUW9Y Araip.M1KE3 Araip.MN4EM Araip.N7P6W
Araip.ND5LY Araip.P3DTL Araip.P60JL Araip.P91WC Araip.PC89C Araip.Q051I Araip.Q5RAQ Araip.Q6AU7 Araip.Q806M Araip.Q821Q Araip.Q9675 Araip.QFX44 Araip.R9F91 Araip.R9SG0 Araip.RA93N Araip.RC2Y0 Araip.RF1QP Araip.RM4DX Araip.RR8Z5 Araip.SF21Z Araip.SH4GT Araip.SRP5E Araip.T0L2Z Araip.T8GFR Araip.TP3FN
Araip.TQ0QE Araip.TVT35 Araip.U1GC4 Araip.U3V28 Araip.U5BY6 Araip.V45NT Araip.V5PTQ Araip.V7FVT Araip.VT2PQ Araip.WW4C8 Araip.X6QYG Araip.Y64TL Araip.Y73EC Araip.Y7S1I Araip.Y8HLM Araip.Y9N48 Araip.YQN88 Araip.Z6V79 Araip.Z9NMP Araip.ZG2VU Araip.ZJ8ZP Araip.ZZ5S6

Regulon: Araip.1FG0Z targets
